Pathway: Dorso-ventral axis formation - Frankliniella occidentalis (western flower thrips)
KEGG pathway foc04320
Organism: Frankliniella occidentalis (western flower thrips) (Eukaryotes > Animals > Insects > other Insecta)
Derived from the reference map by orthology, which does not show that the pathway is active here.
Class: Organismal Systems > Development and regeneration

Interactions and regulation (reference wiring, genes placed by orthology):
- Egfr activates drk.
- Sos binds drk.
- 113209324 [BRAF] phosphorylates Dsor1.
- Dsor1 phosphorylates 113210891 [ERK].
- 113210891 [ERK] inhibits aop.

Genes:
- spir (113204644): spire [K02098]
- 113204835: broad-complex core protein [K02174]
- 113211952: beta-1,3-galactosyltransferase / beta-1,3-N-acetylglucosaminyltransferase [K02175; EC 2.4.1.62, 2.4.1.-]
- 113214926: bruno [K02177]
- N (113204895): Notch 1 [K02599]
- Sos (113207351): son of sevenless [K03099]
- aop (113203707): ETS translocation variant 6/7 [K03211]
- Egfr (113209899): epidermal growth factor receptor [K04361; EC 2.7.10.1]
- drk (113208827): growth factor receptor-bound protein 2 [K04364]
- 113209324: B-Raf proto-oncogene serine/threonine-protein kinase [K04365; EC 2.7.11.1]
- Dsor1 (113212512): mitogen-activated protein kinase kinase 1 [K04368; EC 2.7.12.2]
- 113210891: mitogen-activated protein kinase 1 isoform X2 [K04371; EC 2.7.11.24]
